Organism: Homo sapiens

Components:
- ACAT1 (Acetyl-CoA acetyltransferase, mitochondrial, UniProt P24752)
- RNF183 (E3 ubiquitin-protein ligase RNF183, UniProt Q96D59)
- ACAT2 (Acetyl-CoA acetyltransferase, cytosolic, UniProt Q9BWD1)
- STRADB (STE20-related kinase adapter protein beta, UniProt Q9C0K7)

hu.MAP: huMAP3_14419.1
Evidence: machine learning method evidence used in automatic assertion (ECO:0008004)

Complex: Predicted complex ACAT1-ACAT2-RNF183-STRADB
Complex Portal accession: CPX-18465